Pathway: Cornified envelope formation - Rosa chinensis (China rose)
KEGG pathway rcn04382
Organism: Rosa chinensis (China rose) (Eukaryotes > Plants > Eudicots > Rose family)
The steps and any description are KEGG's general ones. This genome's genes are matched to them by orthology.
Class: Organismal Systems > Development and regeneration

Genes
112173728: long chain base biosynthesis protein 1 [K00654; EC 2.3.1.50]
112188853: long chain base biosynthesis protein 2a [K00654; EC 2.3.1.50]
112171205: 3-dehydrosphinganine reductase TSC10A [K04708; EC 1.1.1.102]
112171210: 3-dehydrosphinganine reductase TSC10A [K04708; EC 1.1.1.102]
112171211: 3-dehydrosphinganine reductase TSC10A [K04708; EC 1.1.1.102]
112198084: 3-dehydrosphinganine reductase TSC10A isoform X1 [K04708; EC 1.1.1.102]
112176470: non-lysosomal glucosylceramidase [K17108; EC 3.2.1.45]
112196387: non-lysosomal glucosylceramidase isoform X1 [K17108; EC 3.2.1.45]
112180536: serine/threonine-protein phosphatase PP2A catalytic subunit [K04382; EC 3.1.3.16]
112191853: serine/threonine-protein phosphatase PP2A catalytic subunit [K04382; EC 3.1.3.16]
112197291: serine/threonine-protein phosphatase PP2A catalytic subunit [K04382; EC 3.1.3.16]
112202760: serine/threonine-protein phosphatase PP2A catalytic subunit [K04382; EC 3.1.3.16]
112179072: serine/threonine-protein phosphatase 2A 65 kDa regulatory subunit A beta isoform [K03456]
112197819: serine/threonine-protein phosphatase 2A 65 kDa regulatory subunit A beta isoform [K03456]
112198714: serine/threonine-protein phosphatase 2A 65 kDa regulatory subunit A beta isoform [K03456]
112169516: serine/threonine protein phosphatase 2A 55 kDa regulatory subunit B beta isoform isoform X1 [K04354]
112180498: serine/threonine protein phosphatase 2A 55 kDa regulatory subunit B beta isoform [K04354]
112187448: serine/threonine protein phosphatase 2A 55 kDa regulatory subunit B beta isoform isoform X1 [K04354]
112172421: probable serine/threonine protein phosphatase 2A regulatory subunit B''epsilon isoform X1 [K11583]
112192189: serine/threonine protein phosphatase 2A regulatory subunit B''beta [K11583]
112197009: probable serine/threonine-protein phosphatase 2A regulatory subunit B'' subunit TON2 [K11583]
112172151: serine/threonine protein phosphatase 2A 57 kDa regulatory subunit B' beta isoform [K11584]
112173782: serine/threonine protein phosphatase 2A 57 kDa regulatory subunit B' kappa isoform [K11584]
112182281: serine/threonine protein phosphatase 2A 57 kDa regulatory subunit B' beta isoform [K11584]
112186132: serine/threonine protein phosphatase 2A 57 kDa regulatory subunit B' theta isoform [K11584]
112188123: serine/threonine protein phosphatase 2A 59 kDa regulatory subunit B' gamma isoform [K11584]
112189483: serine/threonine protein phosphatase 2A 57 kDa regulatory subunit B' kappa isoform [K11584]
112192248: serine/threonine protein phosphatase 2A 57 kDa regulatory subunit B' beta isoform [K11584]
112197475: serine/threonine protein phosphatase 2A 59 kDa regulatory subunit B' eta isoform [K11584]
112197558: serine/threonine protein phosphatase 2A 57 kDa regulatory subunit B' theta isoform [K11584]
